MapMan bin: Solute transport > carrier-mediated transport > APC superfamily > AAAP family > amino acid transporter (ANT)
Species: Marchantia polymorpha
Database: MapMan bin assignment (PLAZA 5.0)
Identifier: 24.2.3.4.4
Parent bin: Solute transport > carrier-mediated transport > APC superfamily > AAAP family

Genes assigned to this bin (2):
- Mapoly0013s0164
- Mapoly0038s0108
